A KEGG organism pathway
Organism: Saliniradius amylolyticus (Prokaryotes > Bacteria > other Gammaproteobacteria > Saliniradius)
The steps and any description are KEGG's general ones. This genome's genes are matched to them by orthology.

## Reaction sequence 1
(1) UDP => dUDP. dUDP + Thioredoxin disulfide + H2O <=> Thioredoxin + UDP (R02018, EC 1.17.4.1). Catalysed by ribonucleoside-diphosphate reductase alpha chain: nrdA (HMF8227_01571); ribonucleoside-diphosphate reductase beta chain: nrdB (HMF8227_01572).
(2) dUDP <=> dUTP. ATP + dUDP <=> ADP + dUTP (R02331, EC 2.7.4.6). Catalysed by nucleoside-diphosphate kinase: HMF8227_02251.
(3) dUTP => dUMP. dUTP + H2O <=> dUMP + Diphosphate (R02100, EC 3.6.1.23). Catalysed by dUTP diphosphatase: HMF8227_00061.
(4) dUMP => dTMP. dUMP + 5,10-Methylenetetrahydrofolate <=> Dihydrofolate + dTMP (R02101, EC 2.1.1.45). Catalysed by thymidylate synthase: thyA (HMF8227_00549).
(5) dTMP => dTDP. ATP + dTMP <=> ADP + dTDP (R02094, EC 2.7.4.9). Catalysed by dTMP kinase: HMF8227_01545.
(6) dTDP <=> dTTP. ATP + dTDP <=> ADP + dTTP (R02093, EC 2.7.4.6). Catalysed by nucleoside-diphosphate kinase: HMF8227_02251.

## Reaction sequence 2
(1) UMP <=> UDP. ATP + UMP <=> ADP + UDP (R00158, EC 2.7.4.22). Catalysed by uridylate kinase: pyrH (HMF8227_02152).
(2) UDP <=> UTP. ATP + UDP <=> ADP + UTP (R00156, EC 2.7.4.6). Catalysed by nucleoside-diphosphate kinase: HMF8227_02251.
(3) UTP => CTP. ATP + UTP + Ammonia <=> ADP + Orthophosphate + CTP (R00571, EC 6.3.4.2). Catalysed by CTP synthase: pyrG (HMF8227_02071). Alternatively: ATP + UTP + L-Glutamine + H2O <=> ADP + Orthophosphate + CTP + L-Glutamate (R00573, EC 6.3.4.2). Catalysed by CTP synthase: pyrG.
(4) CTP <=> CDP. ATP + CDP <=> ADP + CTP (R00570, EC 2.7.4.6). Catalysed by nucleoside-diphosphate kinase: HMF8227_02251.

## Reaction sequence 3
(1) ADP => dADP. dADP + Thioredoxin disulfide + H2O <=> Thioredoxin + ADP (R02017, EC 1.17.4.1). Catalysed by ribonucleoside-diphosphate reductase alpha chain: nrdA; ribonucleoside-diphosphate reductase beta chain: nrdB.
(2) dADP => dATP. ATP + dADP <=> ADP + dATP (R01137, EC 2.7.4.6). Catalysed by nucleoside-diphosphate kinase: HMF8227_02251.
(3) New starting compound: GDP => dGDP. dGDP + Thioredoxin disulfide + H2O <=> GDP + Thioredoxin (R02019, EC 1.17.4.1). Catalysed by ribonucleoside-diphosphate reductase alpha chain: nrdA; ribonucleoside-diphosphate reductase beta chain: nrdB.
(4) dGDP => dGTP. ATP + dGDP <=> ADP + dGTP (R01857, EC 2.7.4.6). Catalysed by nucleoside-diphosphate kinase: HMF8227_02251.
(5) New starting compound: CDP => dCDP. dCDP + Thioredoxin disulfide + H2O <=> Thioredoxin + CDP (R02024, EC 1.17.4.1). Catalysed by ribonucleoside-diphosphate reductase alpha chain: nrdA; ribonucleoside-diphosphate reductase beta chain: nrdB.
(6) dCDP <=> dCTP. ATP + dCDP <=> ADP + dCTP (R02326, EC 2.7.4.6). Catalysed by nucleoside-diphosphate kinase: HMF8227_02251.
(7) New starting compound: UDP => dUDP. Reaction R02018 (nrdA, nrdB), as in step 1 of reaction sequence 1.
(8) dUDP <=> dUTP. Reaction R02331 (HMF8227_02251), as in step 2 of reaction sequence 1.

## Reaction sequence 4
(1) L-Glutamine => Carbamoyl phosphate. 2 ATP + L-Glutamine + HCO3- + H2O <=> 2 ADP + Orthophosphate + L-Glutamate + Carbamoyl phosphate (R00575, EC 6.3.5.5). Catalysed by carbamoyl-phosphate synthase large subunit: carB (HMF8227_01802); carbamoyl-phosphate synthase small subunit: carA (HMF8227_01803).
(2) Carbamoyl phosphate => N-Carbamoyl-L-aspartate. Carbamoyl phosphate + L-Aspartate <=> Orthophosphate + N-Carbamoyl-L-aspartate (R01397, EC 2.1.3.2). Catalysed by aspartate carbamoyltransferase catalytic subunit: pyrB (HMF8227_00489), HMF8227_02304.
(3) N-Carbamoyl-L-aspartate <=> (S)-Dihydroorotate. (S)-Dihydroorotate + H2O <=> N-Carbamoyl-L-aspartate (R01993, EC 3.5.2.3). Catalysed by dihydroorotase: HMF8227_02624.
(4) (S)-Dihydroorotate <=> Orotate. (S)-Dihydroorotate + Quinone <=> Orotate + Hydroquinone (R01868, EC 1.3.5.2). Catalysed by dihydroorotate dehydrogenase: pyrD (HMF8227_01423).
(5) Orotate + 5-Phospho-alpha-D-ribose 1-diphosphate <=> Orotidine 5'-phosphate. Orotidine 5'-phosphate + Diphosphate <=> Orotate + 5-Phospho-alpha-D-ribose 1-diphosphate (R01870, EC 2.4.2.10). Catalysed by orotate phosphoribosyltransferase: pyrE (HMF8227_02978).
(6) Orotidine 5'-phosphate => UMP. Orotidine 5'-phosphate <=> UMP + CO2 (R00965, EC 4.1.1.23). Catalysed by orotidine-5'-phosphate decarboxylase: pyrF (HMF8227_01560).

## Further reactions
  3-Ureidopropionate => beta-Alanine. 3-Ureidopropionate + H2O <=> beta-Alanine + CO2 + Ammonia (R00905, EC 3.5.1.6). Catalysed by beta-ureidopropionase / N-carbamoyl-L-amino-acid hydrolase: HMF8227_00225, HMF8227_02308.
  (R)-3-Ureidoisobutyrate => (R)-3-Amino-2-methylpropanoate. (R)-3-Ureidoisobutyrate + H2O <=> (R)-3-Amino-2-methylpropanoate + CO2 + Ammonia (R04666, EC 3.5.1.6). Catalysed by beta-ureidopropionase / N-carbamoyl-L-amino-acid hydrolase: HMF8227_00225, HMF8227_02308.
  UMP => Uridine. UMP + H2O <=> Uridine + Orthophosphate (R00963, EC 3.1.3.5). Catalysed by 5'/3'-nucleotidase: surE (HMF8227_00530); 5'-nucleotidase / UDP-sugar diphosphatase: ushA (HMF8227_01722).
  Uridine => UMP. ATP + Uridine <=> ADP + UMP (R00964, EC 2.7.1.48). Catalysed by uridine kinase: HMF8227_02606.
  UMP => Uracil. UMP + H2O <=> Uracil + D-Ribose 5-phosphate (R12955, EC 3.2.2.10). Catalysed by pyrimidine/purine-5'-nucleotide nucleosidase: HMF8227_02171.
  Uridine => UMP. UTP + Uridine <=> UDP + UMP (R00967). Catalysed by uridine kinase: HMF8227_02606.
  Uridine => UMP. GTP + Uridine <=> GDP + UMP (R00968, EC 2.7.1.48). Catalysed by uridine kinase: HMF8227_02606.
  Uridine => UMP. ITP + Uridine <=> IDP + UMP (R00970). Catalysed by uridine kinase: HMF8227_02606.
  Uridine => UMP. dGTP + Uridine <=> dGDP + UMP (R01880). Catalysed by uridine kinase: HMF8227_02606.
  Uridine => UMP. dTTP + Uridine <=> dTDP + UMP (R02097). Catalysed by uridine kinase: HMF8227_02606.
  Uridine => UMP. dCTP + Uridine <=> dCDP + UMP (R02327). Catalysed by uridine kinase: HMF8227_02606.
  Uridine => UMP. dUTP + Uridine <=> dUDP + UMP (R02332). Catalysed by uridine kinase: HMF8227_02606.
  dUMP => dUDP. ATP + dUMP <=> ADP + dUDP (R02098, EC 2.7.4.9). Catalysed by dTMP kinase: HMF8227_01545.
  dUMP => Deoxyuridine. dUMP + H2O <=> Deoxyuridine + Orthophosphate (R02102, EC 3.1.3.5, 3.1.3.89). Catalysed by 5'/3'-nucleotidase: surE; 5'-nucleotidase: HMF8227_02333; 5'-deoxynucleotidase: yfbR (HMF8227_01578); 5'-nucleotidase / UDP-sugar diphosphatase: ushA.
  dTMP => Thymidine. dTMP + H2O <=> Thymidine + Orthophosphate (R01569, EC 3.1.3.5, 3.1.3.89). Catalysed by 5'/3'-nucleotidase: surE; 5'-nucleotidase: HMF8227_02333; 5'-deoxynucleotidase: yfbR; 5'-nucleotidase / UDP-sugar diphosphatase: ushA.
  dTMP => Thymine. dTMP + H2O <=> Thymine + 2-Deoxy-D-ribose 1-phosphate (R12956, EC 3.2.2.10). Catalysed by pyrimidine/purine-5'-nucleotide nucleosidase: HMF8227_02171.
  dTTP => dTMP. dTTP + H2O <=> dTMP + Diphosphate (R11323, EC 3.6.1.9, 3.6.1.-). Catalysed by nucleoside triphosphate diphosphatase: mazG (HMF8227_00523); nucleoside triphosphate pyrophosphatase: HMF8227_00290.
  UTP => UMP. UTP + H2O <=> UMP + Diphosphate (R00662, EC 3.6.1.9, 3.6.1.-). Catalysed by nucleoside triphosphate diphosphatase: mazG; nucleoside triphosphate pyrophosphatase: HMF8227_00290.
  CTP => CMP. CTP + H2O <=> CMP + Diphosphate (R00515, EC 3.6.1.9, 3.6.1.-). Catalysed by nucleoside triphosphate diphosphatase: mazG; nucleoside triphosphate pyrophosphatase: HMF8227_00290.
  CMP => Cytosine. CMP + H2O <=> Cytosine + D-Ribose 5-phosphate (R00510, EC 3.2.2.10). Catalysed by pyrimidine/purine-5'-nucleotide nucleosidase: HMF8227_02171.
  Cytosine => Uracil. Cytosine + H2O <=> Uracil + Ammonia (R00974, EC 3.5.4.1). Catalysed by cytosine/creatinine deaminase: codA (HMF8227_01761).
  Cytidine => CMP. ATP + Cytidine <=> ADP + CMP (R00513, EC 2.7.1.48). Catalysed by uridine kinase: HMF8227_02606.
  CMP => Cytidine. CMP + H2O <=> Cytidine + Orthophosphate (R00511, EC 3.1.3.5). Catalysed by 5'/3'-nucleotidase: surE; 5'-nucleotidase / UDP-sugar diphosphatase: ushA.
  Cytidine => CMP. UTP + Cytidine <=> UDP + CMP (R00516). Catalysed by uridine kinase: HMF8227_02606.
  CMP <=> CDP. ATP + CMP <=> ADP + CDP (R00512, EC 2.7.4.25). Catalysed by CMP/dCMP kinase: HMF8227_01565.
  dCMP => Deoxycytidine. dCMP + H2O <=> Deoxycytidine + Orthophosphate (R01664, EC 3.1.3.5, 3.1.3.89). Catalysed by 5'/3'-nucleotidase: surE; 5'-nucleotidase: HMF8227_02333; 5'-deoxynucleotidase: yfbR; 5'-nucleotidase / UDP-sugar diphosphatase: ushA.
  dCMP <=> dCDP. ATP + dCMP <=> ADP + dCDP (R01665, EC 2.7.4.25). Catalysed by CMP/dCMP kinase: HMF8227_01565.
  2'-Deoxy-5-hydroxymethylcytidine-5'-diphosphate => 2'-Deoxy-5-hydroxymethylcytidine-5'-triphosphate. 2'-Deoxy-5-hydroxymethylcytidine-5'-diphosphate + ATP <=> 2'-Deoxy-5-hydroxymethylcytidine-5'-triphosphate + ADP (R00139, EC 2.7.4.6). Catalysed by nucleoside-diphosphate kinase: HMF8227_02251.
  dCTP => dUTP. dCTP + H2O <=> dUTP + Ammonia (R02325, EC 3.5.4.13). Catalysed by dCTP deaminase: HMF8227_01056.
  Cytidine => CMP. GTP + Cytidine <=> GDP + CMP (R00517, EC 2.7.1.48). Catalysed by uridine kinase: HMF8227_02606.
  Cytidine => CMP. dATP + Cytidine <=> dADP + CMP (R01548). Catalysed by uridine kinase: HMF8227_02606.
  Cytidine => CMP. dGTP + Cytidine <=> dGDP + CMP (R02091). Catalysed by uridine kinase: HMF8227_02606.
  Cytidine => CMP. dCTP + Cytidine <=> dCDP + CMP (R02371). Catalysed by uridine kinase: HMF8227_02606.
  Cytidine => CMP. dUTP + Cytidine <=> dUDP + CMP (R02372). Catalysed by uridine kinase: HMF8227_02606.
  5-Methylcytosine => Thymine. 5-Methylcytosine + H2O <=> Thymine + Ammonia (R01411, EC 3.5.4.1). Catalysed by cytosine/creatinine deaminase: codA.
  3'-UMP => Uridine. 3'-UMP + H2O <=> Uridine + Orthophosphate (R01877, EC 3.1.3.6). Catalysed by 5'/3'-nucleotidase: surE.
  3'-CMP => Cytidine. 3'-CMP + H2O <=> Cytidine + Orthophosphate (R02370, EC 3.1.3.6). Catalysed by 5'/3'-nucleotidase: surE.

This pathway is Pyrimidine metabolism - Saliniradius amylolyticus.
KEGG pathway salh00240
Class: Metabolism > Nucleotide metabolism

## Modules complete in this genome
  Pyrimidine ribonucleotide biosynthesis, UMP => UDP/UTP,CDP/CTP (M00052)
  Deoxyribonucleotide biosynthesis, ADP/GDP/CDP/UDP => dATP/dGTP/dCTP/dUTP (M00053)
  Pyrimidine deoxyribonucleotide biosynthesis, UDP => dTTP (M00938)
